# Pyruvate metabolism - Microbulbifer aggregans
KEGG pathway micc00620
Organism: Microbulbifer aggregans (Prokaryotes > Bacteria > other Gammaproteobacteria > Microbulbifer)
Genes are placed on KEGG's reference pathway by orthology. The organism may not use every step.
Class: Metabolism > Carbohydrate metabolism

Pyruvate oxidation, pyruvate => acetyl-CoA (module M00307, complete in this genome)
Step 1: Pyruvate + Thiamin diphosphate => 2-(alpha-Hydroxyethyl)thiamine diphosphate. Pyruvate + Thiamin diphosphate <=> 2-(alpha-Hydroxyethyl)thiamine diphosphate + CO2 (R00014, EC 1.2.4.1). Catalysed by pyruvate dehydrogenase E1 component subunit alpha: acoA (AUP74_02552); pyruvate dehydrogenase E1 component subunit beta: bfmBAB_2 (AUP74_02553); pyruvate dehydrogenase E1 component: aceE_1 (AUP74_00168), aceE_2 (AUP74_02845).
Step 2: 2-(alpha-Hydroxyethyl)thiamine diphosphate + Enzyme N6-(lipoyl)lysine <=> [Dihydrolipoyllysine-residue acetyltransferase] S-acetyldihydrolipoyllysine + Thiamin diphosphate (R03270, EC 1.2.4.1). Catalysed by pyruvate dehydrogenase E1 component subunit alpha: acoA; pyruvate dehydrogenase E1 component subunit beta: bfmBAB_2; pyruvate dehydrogenase E1 component: aceE_1, aceE_2.
Step 3: [Dihydrolipoyllysine-residue acetyltransferase] S-acetyldihydrolipoyllysine <=> Acetyl-CoA + Enzyme N6-(dihydrolipoyl)lysine. Acetyl-CoA + Enzyme N6-(dihydrolipoyl)lysine <=> CoA + [Dihydrolipoyllysine-residue acetyltransferase] S-acetyldihydrolipoyllysine (R02569, EC 2.3.1.12). Catalysed by pyruvate dehydrogenase E2 component (dihydrolipoyllysine-residue acetyltransferase): pdhC_1 (AUP74_00232), aceF (AUP74_00167), pdhC_3 (AUP74_02554).
* Alternative to steps 1-3: Pyruvate => Acetyl-CoA. Pyruvate + CoA + NAD+ <=> Acetyl-CoA + CO2 + NADH + H+ (R00209, EC 1.2.1.104). Catalysed by pyruvate dehydrogenase E1 component subunit alpha: acoA; pyruvate dehydrogenase E1 component subunit beta: bfmBAB_2; pyruvate dehydrogenase E1 component: aceE_1, aceE_2; dihydrolipoyl dehydrogenase: lpdG (AUP74_03332); pyruvate dehydrogenase E2 component (dihydrolipoyllysine-residue acetyltransferase): pdhC_1, aceF, pdhC_3.
Step 4: Enzyme N6-(dihydrolipoyl)lysine <=> Enzyme N6-(lipoyl)lysine. Enzyme N6-(dihydrolipoyl)lysine + NAD+ <=> Enzyme N6-(lipoyl)lysine + NADH + H+ (R07618, EC 1.8.1.4). Catalysed by dihydrolipoyl dehydrogenase: lpdG.

Phosphate acetyltransferase-acetate kinase pathway, acetyl-CoA => acetate (module M00579, complete in this genome)
Step 1: Acetyl-CoA <=> Acetyl phosphate. Acetyl-CoA + Orthophosphate <=> CoA + Acetyl phosphate (R00230, EC 2.3.1.8). Catalysed by phosphate acetyltransferase: pta (AUP74_02600).
Step 2: Acetyl phosphate <=> Acetate. ATP + Acetate <=> ADP + Acetyl phosphate (R00315, EC 2.7.2.1). Catalysed by acetate kinase: ackA (AUP74_02599).

CAM (Crassulacean acid metabolism), dark (module M00168, complete in this genome)
Step 1: Phosphoenolpyruvate + CO2 => Oxaloacetate. Orthophosphate + Oxaloacetate <=> H2O + Phosphoenolpyruvate + CO2 (R00345, EC 4.1.1.31). Catalysed by phosphoenolpyruvate carboxylase: ppc (AUP74_01196).
Step 2: Oxaloacetate <=> (S)-Malate. (S)-Malate + NAD+ <=> Oxaloacetate + NADH + H+ (R00342, EC 1.1.1.37). Catalysed by malate dehydrogenase: mdh (AUP74_02622).

Further reactions
* (S)-Malate <=> Pyruvate + CO2. (S)-Malate + NADP+ <=> Pyruvate + CO2 + NADPH + H+ (R00216, EC 1.1.1.40). Catalysed by malate dehydrogenase (oxaloacetate-decarboxylating)(NADP+): maeB (AUP74_00782).
* Pyruvate <=> Phosphoenolpyruvate. ATP + Pyruvate + H2O <=> AMP + Phosphoenolpyruvate + Orthophosphate (R00199, EC 2.7.9.2). Catalysed by pyruvate, water dikinase: ppsA_1 (AUP74_02549), ppsA_2 (AUP74_02606).
* Phosphoenolpyruvate => Pyruvate. ATP + Pyruvate <=> ADP + Phosphoenolpyruvate (R00200, EC 2.7.1.40). Catalysed by pyruvate kinase: pykA_1 (AUP74_00050), pykA_2 (AUP74_00640).
* Acetate <=> Acetyl adenylate. ATP + Acetate <=> Diphosphate + Acetyl adenylate (R00316, EC 6.2.1.1). Catalysed by acetyl-CoA synthetase: acs (AUP74_01735), acsA_3 (AUP74_02551), acsA_1 (AUP74_01215).
* Acetyl adenylate <=> Acetyl-CoA. Acetyl adenylate + CoA <=> AMP + Acetyl-CoA (R00236, EC 6.2.1.1). Catalysed by acetyl-CoA synthetase: acs, acsA_3, acsA_1.
* Acetyl-CoA => Acetoacetyl-CoA. 2 Acetyl-CoA <=> CoA + Acetoacetyl-CoA (R00238, EC 2.3.1.9). Catalysed by acetyl-CoA C-acetyltransferase: fadA_3 (AUP74_02416), fadI (AUP74_03310), thlA (AUP74_03386), fadA_1 (AUP74_00505).
* Acetyl-CoA => (S)-Malate. (S)-Malate + CoA <=> Acetyl-CoA + H2O + Glyoxylate (R00472, EC 2.3.3.9). Catalysed by malate synthase: glcB (AUP74_02595).
* (S)-Malate <=> Pyruvate. (S)-Malate + NAD+ <=> Pyruvate + CO2 + NADH + H+ (R00214, EC 1.1.1.38). Catalysed by malate dehydrogenase (oxaloacetate-decarboxylating): maeA (AUP74_02741).
* Acetyl-CoA => Malonyl-CoA. ATP + Acetyl-CoA + HCO3- <=> ADP + Orthophosphate + Malonyl-CoA (R00742, EC 6.4.1.2). Catalysed by acetyl-CoA carboxylase, biotin carboxylase subunit: accC (AUP74_01316); acetyl-CoA carboxylase carboxyl transferase subunit alpha: accA (AUP74_02027); acetyl-CoA carboxylase carboxyl transferase subunit beta: accD (AUP74_03236); acetyl-CoA carboxylase biotin carboxyl carrier protein: accB (AUP74_01317).
* Acetyl-CoA => alpha-Isopropylmalate. alpha-Isopropylmalate + CoA <=> Acetyl-CoA + 3-Methyl-2-oxobutanoic acid + H2O (R01213, EC 2.3.3.13). Catalysed by 2-isopropylmalate synthase: leuA (AUP74_01480).
* (R)-Lactate <=> Pyruvate. (R)-Lactate + NAD+ <=> Pyruvate + NADH + H+ (R00704, EC 1.1.1.28). Catalysed by D-lactate dehydrogenase: ldhA (AUP74_03087).
* Oxaloacetate <=> Phosphoenolpyruvate. ATP + Oxaloacetate <=> ADP + Phosphoenolpyruvate + CO2 (R00341, EC 4.1.1.49). Catalysed by phosphoenolpyruvate carboxykinase (ATP): pckA (AUP74_00713).
* Phosphoenolpyruvate => Pyruvate. Nucleoside triphosphate + Pyruvate <=> NDP + Phosphoenolpyruvate (R02320, EC 2.7.1.40). Catalysed by pyruvate kinase: pykA_1, pykA_2.
* Oxaloacetate => Pyruvate. Oxaloacetate + 2 Sodium cation <=> Pyruvate + CO2 + 2 Sodium cation (R12212, EC 7.2.4.2). Catalysed by oxaloacetate decarboxylase (Na+ extruding) subunit alpha: AUP74_02104; oxaloacetate decarboxylase (Na+ extruding) subunit gamma: AUP74_02103; carboxybiotin decarboxylase: oadB (AUP74_02105).
* (S)-Malate <=> Fumarate. (S)-Malate <=> Fumarate + H2O (R01082, EC 4.2.1.2). Catalysed by fumarate hydratase, class I: fumB (AUP74_01992); fumarate hydratase, class II: fumC (AUP74_02216).
* Ethanol <=> Acetaldehyde. Ethanol + NADP+ <=> Acetaldehyde + NADPH + H+ (R00746, EC 1.1.1.2). Catalysed by alcohol/geraniol dehydrogenase (NADP+): ahr (AUP74_00824); alcohol dehydrogenase (NADP+): adhC2 (AUP74_02522).
* Acetaldehyde <=> Acetate. Acetaldehyde + NAD+ + H2O <=> Acetate + NADH + H+ (R00710, EC 1.2.1.3). Catalysed by aldehyde dehydrogenase (NAD+): alkH (AUP74_01927), AUP74_00937, ald_2 (AUP74_03191).
* Ethanol <=> Acetaldehyde. Ethanol + NAD+ <=> Acetaldehyde + NADH + H+ (R00754, EC 1.1.1.1). Catalysed by S-(hydroxymethyl)glutathione dehydrogenase / alcohol dehydrogenase: frmA (AUP74_00267).
* (R)-S-Lactoylglutathione => (R)-Lactate. (R)-S-Lactoylglutathione + H2O <=> Glutathione + (R)-Lactate (R01736, EC 3.1.2.6). Catalysed by hydroxyacylglutathione hydrolase: blh_2 (AUP74_02298), gloB_2 (AUP74_02267), AUP74_00391.
* (R)-S-Lactoylglutathione <=> Methylglyoxal. (R)-S-Lactoylglutathione <=> Glutathione + Methylglyoxal (R02530, EC 4.4.1.5). Catalysed by lactoylglutathione lyase: gloA (AUP74_03022).

Modules complete in this genome
* Phosphate acetyltransferase-acetate kinase pathway, acetyl-CoA => acetate (M00579)
* CAM (Crassulacean acid metabolism), dark (M00168)
* Pyruvate oxidation, pyruvate => acetyl-CoA (M00307)
